Thiamine diphosphate biosynthesis in Flagellimonas hymeniacidonis

Class: Cofactor biosynthesis. Proteins placed by automatic annotation (unreviewed entries).

Sub-pathway: thiamine diphosphate from thiamine phosphate
Step 1 of 1: thiamine-phosphate kinase (EC 2.7.4.16). Genes: thiL (FVB32_04380, A0A5C8V6Z7)
  thiamine phosphate + ATP = thiamine diphosphate + ADP [RHEA:15913]
